# Pantothenate and CoA biosynthesis - Tepidibacter aestuarii
KEGG pathway teb00770
Organism: Tepidibacter aestuarii (Prokaryotes > Bacteria > Clostridia > Tepidibacter)
Genes are placed on KEGG's reference pathway by orthology. The organism may not use every step.
Class: Metabolism > Metabolism of cofactors and vitamins

Coenzyme A biosynthesis, pantothenate => CoA (module M00120, complete in this genome)
(1) Pantothenate => D-4'-Phosphopantothenate. ATP + Pantothenate <=> ADP + D-4'-Phosphopantothenate (R03018, EC 2.7.1.33). Catalysed by type III pantothenate kinase: coaX (T8CH_0070).
(2) D-4'-Phosphopantothenate => (R)-4'-Phosphopantothenoyl-L-cysteine. CTP + D-4'-Phosphopantothenate + L-Cysteine <=> CMP + Diphosphate + (R)-4'-Phosphopantothenoyl-L-cysteine (R04231, EC 6.3.2.5). Catalysed by phosphopantothenoylcysteine decarboxylase / phosphopantothenate---cysteine ligase: coaBC (T8CH_1033).
(3) (R)-4'-Phosphopantothenoyl-L-cysteine => Pantetheine 4'-phosphate. (R)-4'-Phosphopantothenoyl-L-cysteine <=> Pantetheine 4'-phosphate + CO2 (R03269, EC 4.1.1.36). Catalysed by phosphopantothenoylcysteine decarboxylase / phosphopantothenate---cysteine ligase: coaBC.
(4) Pantetheine 4'-phosphate <=> Dephospho-CoA. ATP + Pantetheine 4'-phosphate <=> Diphosphate + Dephospho-CoA (R03035, EC 2.7.7.3). Catalysed by pantetheine-phosphate adenylyltransferase: coaD (T8CH_1054).
(5) Dephospho-CoA => CoA. ATP + Dephospho-CoA <=> ADP + CoA (R00130, EC 2.7.1.24). Catalysed by dephospho-CoA kinase: coaE (T8CH_2449).

Pantothenate biosynthesis, valine/L-aspartate => pantothenate (module M00119, partly present)
(1) L-Valine <=> 3-Methyl-2-oxobutanoic acid. L-Valine + 2-Oxoglutarate <=> 3-Methyl-2-oxobutanoic acid + L-Glutamate (R01214, EC 2.6.1.42). Catalysed by branched-chain amino acid aminotransferase: dat (T8CH_1854), dat (T8CH_P0035).
(2) 3-Methyl-2-oxobutanoic acid => 2-Dehydropantoate. 5,10-Methylenetetrahydrofolate + 3-Methyl-2-oxobutanoic acid + H2O <=> Tetrahydrofolate + 2-Dehydropantoate (R01226, EC 2.1.2.11). Catalysed by 3-methyl-2-oxobutanoate hydroxymethyltransferase: panB (T8CH_2714).
(3) 2-Dehydropantoate <=> (R)-Pantoate. Reaction R02472. No gene is listed for this step.
(4) New starting compound: L-Aspartate => beta-Alanine. L-Aspartate <=> beta-Alanine + CO2 (R00489, EC 4.1.1.11). Catalysed by aspartate 1-decarboxylase: panD (T8CH_2712).
(5) (R)-Pantoate + beta-Alanine => Pantothenate. ATP + (R)-Pantoate + beta-Alanine <=> AMP + Diphosphate + Pantothenate (R02473, EC 6.3.2.1). Catalysed by pantoate--beta-alanine ligase: panC (T8CH_2713).

Further reactions
- CoA + Apo-[acyl-carrier protein] => Acyl-carrier protein + Adenosine 3',5'-bisphosphate. CoA + Apo-[acyl-carrier protein] <=> Adenosine 3',5'-bisphosphate + Acyl-carrier protein (R01625, EC 2.7.8.7). Catalysed by holo-[acyl-carrier protein] synthase: acpS (T8CH_3145).
- Pyruvate => (S)-2-Acetolactate. (S)-2-Acetolactate + CO2 <=> 2 Pyruvate (R00226, EC 2.2.1.6). Catalysed by acetolactate synthase I/II/III large subunit: ilvB (T8CH_0347), ilvB (T8CH_1007); acetolactate synthase I/III small subunit: T8CH_1006.
- (S)-2-Acetolactate => (R)-2,3-Dihydroxy-3-methylbutanoate. (R)-2,3-Dihydroxy-3-methylbutanoate + NADP+ <=> (S)-2-Acetolactate + NADPH + H+ (R04439, EC 1.1.1.86). Catalysed by ketol-acid reductoisomerase: ilvC (T8CH_0345), ilvC (T8CH_1009).
- (R)-2,3-Dihydroxy-3-methylbutanoate => 3-Methyl-2-oxobutanoic acid. (R)-2,3-Dihydroxy-3-methylbutanoate <=> 3-Methyl-2-oxobutanoic acid + H2O (R04441, EC 4.2.1.9). Catalysed by dihydroxy-acid dehydratase: ilvD (T8CH_0346).
- 5,6-Dihydrouracil => 3-Ureidopropionate. 5,6-Dihydrouracil + H2O <=> 3-Ureidopropionate (R02269, EC 3.5.2.2). Catalysed by dihydropyrimidinase: hyuA (T8CH_1923).
- Pantetheine => Pantetheine 4'-phosphate. ATP + Pantetheine <=> ADP + Pantetheine 4'-phosphate (R02971, EC 2.7.1.33). Catalysed by type III pantothenate kinase: coaX.
- N-((R)-Pantothenoyl)-L-cysteine => (R)-4'-Phosphopantothenoyl-L-cysteine. ATP + N-((R)-Pantothenoyl)-L-cysteine <=> ADP + (R)-4'-Phosphopantothenoyl-L-cysteine (R04391, EC 2.7.1.33). Catalysed by type III pantothenate kinase: coaX.

Modules complete in this genome
- Valine/isoleucine biosynthesis, pyruvate => valine / 2-oxobutanoate => isoleucine (M00019)
- Coenzyme A biosynthesis, pantothenate => CoA (M00120)
